MapMan bin: RNA processing > mRNA silencing > miRNA pathway > pri-miRNA-DCL1 association factor (DAWDLE)
Species: Solanum tuberosum
Database: MapMan bin assignment (PLAZA 5.0)
Identifier: 16.9.2.2
Parent bin: RNA processing > mRNA silencing > miRNA pathway

Genes assigned to this bin (1):
- LOC102589137 (FHA domain-containing protein DDL)
